Organism: Chara braunii
Source: MapMan bin assignment (PLAZA 5.0)

Phase (2):
CBR_g263, NBP35

Transfer phase (4):
CBR_g26190, CBR_g26339, CBR_g39931, CBR_g8582

MapMan bin: Coenzyme metabolism > iron-sulfur cluster assembly machinery > cytosolic CIA system
Identifier: 7.11.3
Parent bin: Coenzyme metabolism > iron-sulfur cluster assembly machinery
Child terms with annotated genes: Coenzyme metabolism > iron-sulfur cluster assembly machinery > cytosolic CIA system > assembly phase (2); Coenzyme metabolism > iron-sulfur cluster assembly machinery > cytosolic CIA system > transfer phase (4)
